One subsystem of EMBL GEMs Allochromatium vinosum DSM 180, a genome-scale metabolic model of Allochromatium vinosum DSM 180: 3 reactions and 2 genes.
The model file names no subsystems; reactions are grouped by the subsystem or pathway that their identifiers have in BiGG, VMH, KEGG or MetaCyc, so a group may be only a fragment of its pathway.

1. HSDx, EC 1.1.1.3
   L-Homoserine + Nicotinamide adenine dinucleotide <-> L-Aspartate 4-semialdehyde + H+ + Nicotinamide adenine dinucleotide - reduced  (cytosol)
   Genes: WP_012971317.1

2. L-allo-Threonine Aldolase, EC 4.1.2.5
   L-Allo-threonine -> Acetaldehyde + Glycine  (cytosol)
   Genes: WP_012970977.1

3. Threonine aldolase, EC 4.1.2.5
   L-Threonine -> Acetaldehyde + Glycine  (cytosol)
   Genes: WP_012970977.1

Subsystem: Glycine, serine, alanine, and threonine metabolism